MapMan bin: Coenzyme metabolism > phylloquinone biosynthesis > 1,4-dihydroxy-2-naphtoate-phytyltransferase (MenA/ABC4)
Species: Olea europaea
Database: MapMan bin assignment (PLAZA 5.0)
Identifier: 7.14.7
Parent bin: Coenzyme metabolism > phylloquinone biosynthesis

Genes assigned to this bin (2):
- Oeu000253.3
- Oeu042410.2
